LPS core biosynthesis in Zunongwangia atlantica 22II14-10F7

Class: Bacterial outer membrane biogenesis. Proteins placed by automatic annotation (unreviewed entries).

Member: lipid IVA 3-deoxy-D-manno-octulosonic acid transferase (EC 2.4.99.12). Genes: IIF7_00090 (A0A1Y1T7T9)
  lipid IVA (E. coli) + CMP-3-deoxy-beta-D-manno-octulosonate = alpha-Kdo-(2->6)-lipid IVA (E. coli) + CMP + H(+) [RHEA:28066]
